A KEGG organism pathway
Organism: Mycolicibacterium farcinogenes (Prokaryotes > Bacteria > Actinomycetota > Mycolicibacterium)
The steps and any description are KEGG's general ones. This genome's genes are matched to them by orthology.

[Genes]
- htpG (K6L26_05705): molecular chaperone HtpG [K04079]
- K6L26_07275: Hsp20/alpha crystallin family protein [K13993]
- K6L26_19720: Hsp20/alpha crystallin family protein [K13993]

Name of this pathway: Protein processing in endoplasmic reticulum - Mycolicibacterium farcinogenes
KEGG pathway mfg04141
Class: Genetic Information Processing > Folding, sorting and degradation
